Lipoic acid metabolism - Malassezia restricta
KEGG pathway mrt00785
Organism: Malassezia restricta (Eukaryotes > Fungi > Basidiomycetes > Malasseziomycetes)
The steps and any description are KEGG's general ones. This genome's genes are matched to them by orthology.
Class: Metabolism > Metabolism of cofactors and vitamins

Pyruvate oxidation, pyruvate => acetyl-CoA (module M00307, complete in this genome)
1) Pyruvate + Thiamin diphosphate => 2-(alpha-Hydroxyethyl)thiamine diphosphate. Pyruvate + Thiamin diphosphate <=> 2-(alpha-Hydroxyethyl)thiamine diphosphate + CO2 (R00014, EC 1.2.4.1). Catalysed by pyruvate dehydrogenase E1 component subunit alpha: MRET_1554; pyruvate dehydrogenase E1 component subunit beta: MRET_0297.
2) 2-(alpha-Hydroxyethyl)thiamine diphosphate + Enzyme N6-(lipoyl)lysine <=> [Dihydrolipoyllysine-residue acetyltransferase] S-acetyldihydrolipoyllysine + Thiamin diphosphate (R03270, EC 1.2.4.1). Catalysed by pyruvate dehydrogenase E1 component subunit alpha: MRET_1554; pyruvate dehydrogenase E1 component subunit beta: MRET_0297.
3) [Dihydrolipoyllysine-residue acetyltransferase] S-acetyldihydrolipoyllysine => Acetyl-CoA + Enzyme N6-(dihydrolipoyl)lysine. Acetyl-CoA + Enzyme N6-(dihydrolipoyl)lysine <=> CoA + [Dihydrolipoyllysine-residue acetyltransferase] S-acetyldihydrolipoyllysine (R02569, EC 2.3.1.12). Catalysed by pyruvate dehydrogenase E2 component (dihydrolipoyllysine-residue acetyltransferase): MRET_2579.
  Alternative to steps 1-3: Pyruvate => Acetyl-CoA. Pyruvate + CoA + NAD+ <=> Acetyl-CoA + CO2 + NADH + H+ (R00209, EC 1.2.1.104). Catalysed by pyruvate dehydrogenase E1 component subunit alpha: MRET_1554; pyruvate dehydrogenase E1 component subunit beta: MRET_0297; dihydrolipoyl dehydrogenase: MRET_3173; pyruvate dehydrogenase E2 component (dihydrolipoyllysine-residue acetyltransferase): MRET_2579.
4) Enzyme N6-(dihydrolipoyl)lysine <=> Enzyme N6-(lipoyl)lysine. Enzyme N6-(dihydrolipoyl)lysine + NAD+ <=> Enzyme N6-(lipoyl)lysine + NADH + H+ (R07618, EC 1.8.1.4). Catalysed by dihydrolipoyl dehydrogenase: MRET_3173.

Glycine cleavage system (module M00621, complete in this genome)
1) Glycine + Lipoylprotein <=> [Protein]-S8-aminomethyldihydrolipoyllysine + CO2 (R03425, EC 1.4.4.2). Catalysed by glycine cleavage system P protein (glycine dehydrogenase): MRET_2853.
2) [Protein]-S8-aminomethyldihydrolipoyllysine + Tetrahydrofolate <=> Dihydrolipoylprotein + 5,10-Methylenetetrahydrofolate + Ammonia (R04125, EC 2.1.2.10). Catalysed by glycine cleavage system T protein (aminomethyltransferase): MRET_2589.
3) Dihydrolipoylprotein <=> Lipoylprotein. Dihydrolipoylprotein + NAD+ <=> Lipoylprotein + NADH + H+ (R03815, EC 1.8.1.4). Catalysed by dihydrolipoyl dehydrogenase: MRET_3173.
4) From the substrate of step 2: Glycine + Tetrahydrofolate => Ammonia + 5,10-Methylenetetrahydrofolate. Glycine + Tetrahydrofolate + NAD+ <=> 5,10-Methylenetetrahydrofolate + Ammonia + CO2 + NADH + H+ (R01221, EC 1.4.1.27). Catalysed by glycine cleavage system P protein (glycine dehydrogenase): MRET_2853; dihydrolipoyl dehydrogenase: MRET_3173; glycine cleavage system T protein (aminomethyltransferase): MRET_2589; glycine cleavage system H protein: MRET_4357.

Lipoic acid biosynthesis, eukaryotes, octanoyl-ACP => dihydrolipoyl-H (module M00882, complete in this genome)
1) Octanoyl-[acp] => [Glycine cleavage system H]-N6-octanoyl-L-lysine. Octanoyl-[acp] + Glycine cleavage system H <=> [Glycine cleavage system H]-N6-octanoyl-L-lysine + Acyl-carrier protein (R12428, EC 2.3.1.181). Catalysed by lipoyl(octanoyl) transferase 2: MRET_3395.
2) [Glycine cleavage system H]-N6-octanoyl-L-lysine => Dihydrolipoylprotein. [Glycine cleavage system H]-N6-octanoyl-L-lysine + [Fe-S] cluster scaffold protein carrying a [4Fe-4S]2+ cluster + 2 S-Adenosyl-L-methionine + 2 Reduced [2Fe-2S] ferredoxin + 8 H+ <=> Dihydrolipoylprotein + [Fe-S] cluster scaffold protein + 2 Hydrogen sulfide + 4 Fe2+ + 2 L-Methionine + 2 5'-Deoxyadenosine + 2 Oxidized [2Fe-2S] ferredoxin (R12424, EC 2.8.1.8). Catalysed by lipoyl synthase: MRET_2522.

Further reactions
  [Lipoyl-carrier protein E2]-N6-octanoyl-L-lysine => Enzyme N6-(dihydrolipoyl)lysine. [Lipoyl-carrier protein E2]-N6-octanoyl-L-lysine + [Fe-S] cluster scaffold protein carrying a [4Fe-4S]2+ cluster + 2 S-Adenosyl-L-methionine + 2 Reduced [2Fe-2S] ferredoxin + 8 H+ <=> Enzyme N6-(dihydrolipoyl)lysine + [Fe-S] cluster scaffold protein + 2 Hydrogen sulfide + 4 Fe2+ + 2 L-Methionine + 2 5'-Deoxyadenosine + 2 Oxidized [2Fe-2S] ferredoxin (R12423, EC 2.8.1.8). Catalysed by lipoyl synthase: MRET_2522.
  2-Oxoglutarate + Thiamin diphosphate => 3-Carboxy-1-hydroxypropyl-ThPP. 2-Oxoglutarate + Thiamin diphosphate <=> 3-Carboxy-1-hydroxypropyl-ThPP + CO2 (R00621, EC 1.2.4.2). Catalysed by 2-oxoglutarate dehydrogenase E1 component: MRET_2956.
  3-Carboxy-1-hydroxypropyl-ThPP + Enzyme N6-(lipoyl)lysine <=> [Dihydrolipoyllysine-residue succinyltransferase] S-succinyldihydrolipoyllysine + Thiamin diphosphate (R03316, EC 1.2.4.2). Catalysed by 2-oxoglutarate dehydrogenase E1 component: MRET_2956.
  [Dihydrolipoyllysine-residue succinyltransferase] S-glutaryldihydrolipoyllysine => Enzyme N6-(dihydrolipoyl)lysine + Glutaryl-CoA. Glutaryl-CoA + Enzyme N6-(dihydrolipoyl)lysine <=> CoA + [Dihydrolipoyllysine-residue succinyltransferase] S-glutaryldihydrolipoyllysine (R02571, EC 2.3.1.61). Catalysed by 2-oxoglutarate dehydrogenase E2 component (dihydrolipoamide succinyltransferase): MRET_1347.
  [Dihydrolipoyllysine-residue succinyltransferase] S-succinyldihydrolipoyllysine => Succinyl-CoA + Enzyme N6-(dihydrolipoyl)lysine. Succinyl-CoA + Enzyme N6-(dihydrolipoyl)lysine <=> CoA + [Dihydrolipoyllysine-residue succinyltransferase] S-succinyldihydrolipoyllysine (R02570, EC 2.3.1.61). Catalysed by 2-oxoglutarate dehydrogenase E2 component (dihydrolipoamide succinyltransferase): MRET_1347.
  (R)-Lipoate => Lipoyl-AMP. ATP + (R)-Lipoate <=> Diphosphate + Lipoyl-AMP (R07770, EC 6.3.1.20). Catalysed by lipoate---protein ligase: MRET_3893.
  Octanoic acid => [Lipoyl-carrier protein E2]-N6-octanoyl-L-lysine. ATP + Octanoic acid + Lipoyl-carrier protein E2 <=> [Lipoyl-carrier protein E2]-N6-octanoyl-L-lysine + AMP + Diphosphate (R12429, EC 6.3.1.20). Catalysed by lipoate---protein ligase: MRET_3893.
  (R)-Lipoate => Lipoylprotein. ATP + (R)-Lipoate + Glycine cleavage system H <=> Lipoylprotein + AMP + Diphosphate (R12433, EC 6.3.1.20). Catalysed by lipoate---protein ligase: MRET_3893.
  Dihydrolipoate => Dihydrolipoyl-AMP. ATP + Dihydrolipoate <=> Dihydrolipoyl-AMP + Diphosphate (R12434). Catalysed by lipoate---protein ligase: MRET_3893.
  (R)-Lipoate => Enzyme N6-(lipoyl)lysine. ATP + (R)-Lipoate + Lipoyl-carrier protein E2 <=> Enzyme N6-(lipoyl)lysine + AMP + Diphosphate (R12449, EC 6.3.1.20). Catalysed by lipoate---protein ligase: MRET_3893.

Modules complete in this genome
  Glycine cleavage system (M00621)
  Pyruvate oxidation, pyruvate => acetyl-CoA (M00307)
  Lipoic acid biosynthesis, eukaryotes, octanoyl-ACP => dihydrolipoyl-H (M00882)
